A KEGG organism pathway
Organism: Charadrius vociferus (killdeer) (Eukaryotes > Animals > Birds > other Neoaves)
Genes are placed on KEGG's reference pathway by orthology. The organism may not use every step.

[Interactions and regulation (reference wiring, genes placed by orthology)]
* Leukotriene B4/8(S)-HETE activates PPARA by phosphorylation.
* 9-cis-Retinoic acid activates RXRA/RXRG by phosphorylation.
* The complex of PPARA + RXRA/RXRG induces expression of HMGCS2/HMGCS1/104290440 [HMGCS], 104296098 [APOA1], PLTP, ME3/ME1, SCD/SCD5, FADS2, 104293282 [CYP7A1], 104282407 [CYP8B1], NR1H3, DBI, FABP1, SLC27A4/SLC27A1, LPL, ACSL1 group (ACSL1, ACSL6, ACSL5, ACSL4, ACSL3, ACSBG1, ACSBG2), EHHADH, ACAA1, SCP2, ACOX3/ACOX1/ACOX2, CPT1A, CPT2, ACADM/104285270 [ACADM] and ANGPTL4.
* The complex of PPARD + RXRA/RXRG induces expression of FABP3, CPT1A, ACADL, LPL, ACOX3/ACOX1/ACOX2, ANGPTL4, ILK and PDPK1.
* 9(S)-HODE/13(S)-HODE activates PPARG by phosphorylation.
* The complex of PPARG + RXRA/RXRG induces expression of SCD/SCD5, NR1H3, 104285520 [CYP27A1], SLC27A4/SLC27A1, CD36, LPL, ACSL1 group, CPT1A, ANGPTL4, PLIN1/PLIN2, 104292480 [FABP4], ADIPOQ, SORBS1, 104290312 [MMP1], PCK1, 104287694 [AQP7] and GK.

[Genes]
* CD36 (104284576): platelet glycoprotein 4 isoform X1 [K06259]
* SLC27A4 (104289126): LOW QUALITY PROTEIN: long-chain fatty acid transport protein 4 [K08745; EC 6.2.1.-]
* SLC27A1 (104296011): long-chain fatty acid transport protein 1 [K08745; EC 6.2.1.-]
* 104283338: very long-chain acyl-CoA synthetase-like [K08746; EC 6.2.1.-, 6.2.1.3]
* SLC27A2 (104287457): very long-chain acyl-CoA synthetase [K08746; EC 6.2.1.-, 6.2.1.3]
* 104290588: LOW QUALITY PROTEIN: long-chain fatty acid transport protein 6-like [K08749]
* 104290589: long-chain fatty acid transport protein 6-like [K08749]
* FABP1 (104284209): fatty acid-binding protein, liver [K08750]
* FABP2 (104288993): fatty acid-binding protein, intestinal [K08751]
* FABP3 (104293516): fatty acid-binding protein, heart [K08752]
* 104292480: fatty acid-binding protein, adipocyte-like [K08753]
* FABP5 (104292481): fatty acid-binding protein, epidermal [K08754]
* FABP6 (104281758): gastrotropin [K08755]
* FABP7 (104284891): fatty acid-binding protein, brain [K08756]
* PPARA (104281684): peroxisome proliferator-activated receptor alpha [K07294]
* RXRA (104292831): LOW QUALITY PROTEIN: retinoic acid receptor RXR-alpha [K08524]
* RXRG (104293331): retinoic acid receptor RXR-gamma isoform X1 [K08526]
* PPARD (104290185): peroxisome proliferator-activated receptor delta isoform X1 [K04504]
* PPARG (104290774): peroxisome proliferator-activated receptor gamma [K08530]
* 104290440: hydroxymethylglutaryl-CoA synthase, cytoplasmic-like isoform X1 [K01641; EC 2.3.3.10]
* HMGCS2 (104293317): LOW QUALITY PROTEIN: hydroxymethylglutaryl-CoA synthase, mitochondrial [K01641; EC 2.3.3.10]
* HMGCS1 (104294566): hydroxymethylglutaryl-CoA synthase, cytoplasmic [K01641; EC 2.3.3.10]
* 104296098: apolipoprotein A-I-like [K08757]
* PLTP (104293961): LOW QUALITY PROTEIN: phospholipid transfer protein [K08761]
* ME3 (104283049): NADP-dependent malic enzyme, mitochondrial [K00029; EC 1.1.1.40]
* ME1 (104288641): NADP-dependent malic enzyme [K00029; EC 1.1.1.40]
* FADS2 (104287520): fatty acid desaturase 2 [K10226; EC 1.14.19.3]
* SCD (104289739): acyl-CoA desaturase [K00507; EC 1.14.19.1]
* SCD5 (104288708): stearoyl-CoA desaturase 5 [K00507; EC 1.14.19.1]
* 104293282: cholesterol 7-alpha-monooxygenase [K00489; EC 1.14.14.23]
* 104282407: LOW QUALITY PROTEIN: 5-beta-cholestane-3-alpha,7-alpha-diol 12-alpha-hydroxylase [K07431; EC 1.14.14.139]
* NR1H3 (104295852): oxysterols receptor LXR-alpha [K08536]
* 104285520: sterol 26-hydroxylase, mitochondrial [K00488; EC 1.14.15.15]
* DBI (104288446): acyl-CoA-binding protein [K08762]
* LPL (104288407): lipoprotein lipase [K01059; EC 3.1.1.34]
* ACSL1 (104292392): long-chain-fatty-acid--CoA ligase 1 isoform X1 [K01897; EC 6.2.1.3]
* ACSL6 (104291536): long-chain-fatty-acid--CoA ligase 6 isoform X1 [K01897; EC 6.2.1.3]
* ACSL5 (104283394): long-chain-fatty-acid--CoA ligase 5 isoform X1 [K01897; EC 6.2.1.3]
* ACSL4 (104290219): long-chain-fatty-acid--CoA ligase 4 isoform X1 [K01897; EC 6.2.1.3]
* ACSL3 (104290550): long-chain-fatty-acid--CoA ligase 3 [K01897; EC 6.2.1.3]
* ACSBG1 (104287982): long-chain-fatty-acid--CoA ligase ACSBG1 [K15013; EC 6.2.1.3]
* ACSBG2 (104290081): long-chain-fatty-acid--CoA ligase ACSBG2 [K15013; EC 6.2.1.3]
* EHHADH (104288562): peroxisomal bifunctional enzyme [K07514; EC 4.2.1.17, 1.1.1.35, 5.3.3.8]
* ACAA1 (104291273): 3-ketoacyl-CoA thiolase, peroxisomal [K07513; EC 2.3.1.16]
* SCP2 (104286247): non-specific lipid-transfer protein [K08764; EC 2.3.1.176]
* ACOX3 (104291307): peroxisomal acyl-coenzyme A oxidase 3 [K00232; EC 1.3.3.6]
* ACOX1 (104281769): LOW QUALITY PROTEIN: peroxisomal acyl-coenzyme A oxidase 1 [K00232; EC 1.3.3.6]
* ACOX2 (104293064): peroxisomal acyl-coenzyme A oxidase 2 [K10214; EC 1.17.99.3]
* CPT1A (104290293): carnitine O-palmitoyltransferase 1, liver isoform [K08765; EC 2.3.1.21]
* CPT2 (104286244): carnitine O-palmitoyltransferase 2, mitochondrial [K08766; EC 2.3.1.21]
* ACADL (104288745): long-chain specific acyl-CoA dehydrogenase, mitochondrial [K00255; EC 1.3.8.8]
* 104285270: medium-chain specific acyl-CoA dehydrogenase, mitochondrial [K00249; EC 1.3.8.7]
* ACADM (104285489): LOW QUALITY PROTEIN: medium-chain specific acyl-CoA dehydrogenase, mitochondrial [K00249; EC 1.3.8.7]
* ANGPTL4 (104282518): angiopoietin-related protein 4 [K08767]
* SORBS1 (104289753): sorbin and SH3 domain-containing protein 1 [K06086]
* PLIN1 (104287397): perilipin-1 [K08768]
* PLIN2 (104292167): perilipin-2 isoform X1 [K17284]
* ADIPOQ (104282657): adiponectin [K07296]
* 104290312: interstitial collagenase-like [K01388; EC 3.4.24.7]
* ILK (104284863): integrin-linked protein kinase [K06272; EC 2.7.11.1]
* PDPK1 (104295102): 3-phosphoinositide-dependent protein kinase 1 [K06276; EC 2.7.11.1]
* PCK1 (104293925): phosphoenolpyruvate carboxykinase, cytosolic [GTP] [K01596; EC 4.1.1.32]
* GK (104282453): glycerol kinase [K00864; EC 2.7.1.30]
* 104287694: aquaporin-7-like [K08771]

Name of this pathway: PPAR signaling pathway - Charadrius vociferus (killdeer)
KEGG pathway cvf03320
Class: Organismal Systems > Endocrine system
